Organism: Allocatelliglobosispora scoriae. Proteins placed by automatic annotation (unreviewed entries).

Other members. Genes: F4553_004190 (A0A841BVP3), F4553_004240 (A0A841BVU4)

Pathway: UDP-alpha-D-xylose biosynthesis (nucleotide-sugar biosynthesis) in Allocatelliglobosispora scoriae.
